One subsystem of Dekkera_bruxellensis (Yeast-Species-GEMs, models), a genome-scale metabolic model of Brettanomyces bruxellensis: 14 reactions and 13 genes.

1. 5-aminolevulinate synthase, EC 2.3.1.37
   H+ + L-glycine + succinyl-CoA => 5-aminolevulinate + CO2 + CoA  (mitochondrion)
   Genes: A0A3F2XZT4_DEKBR

2. glutamyl-tRNA synthetase, EC 6.1.1.17
   ATP + L-glutamate + tRNA(Glu) => AMP + diphosphate + Glu-tRNA(Glu)  (cytoplasm)
   Genes: A0A3F2XWD7_DEKBR

3. glutamyl-tRNA synthetase, EC 6.1.1.17
   ATP + L-glutamate + tRNA(Glu) => AMP + diphosphate + Glu-tRNA(Glu)  (mitochondrion)
   Genes: A0A3F2Y4Q6_DEKBR

4. porphobilinogen synthase, EC 4.2.1.24
   2 5-aminolevulinate => H+ + 2 H2O + porphobilinogen  (cytoplasm)
   Genes: HEM2 [A0A3F2Y4N6_DEKBR]

5. hydroxymethylbilane synthase, EC 2.5.1.61
   H2O + 4 porphobilinogen => 4 ammonium + preuroporphyrinogen  (cytoplasm)
   Genes: A0A3F2Y738_DEKBR

6. uroporphyrinogen-III synthase, EC 4.2.1.75
   preuroporphyrinogen => H2O + uroporphyrinogen III  (cytoplasm)
   Genes: A0A3F2Y7P4_DEKBR

7. uroporphyrinogen decarboxylase (uroporphyrinogen III), EC 4.1.1.37
   4 H+ + uroporphyrinogen III => 4 CO2 + coproporphyrinogen III  (cytoplasm)
   Genes: Dekkera_bruxellensis@Seq_42

8. coproporphyrinogen oxidase (O2 required), EC 1.3.3.3
   coproporphyrinogen III + 2 H+ + oxygen => 2 CO2 + 2 H2O + protoporphyrinogen  (cytoplasm)
   Genes: A0A3F2Y6F7_DEKBR

9. uroporphyrinogen methyltransferase, EC 2.1.1.107
   2 S-adenosyl-L-methionine + uroporphyrinogen III => H+ + precorrin-2 + 2 S-adenosyl-L-homocysteine  (cytoplasm)
   Genes: A0A3F2XZR1_DEKBR

10. sirohydrochlorin dehydrogenase, EC 1.3.1.76, 4.99.1.4
   NAD + precorrin-2 => H+ + NADH + sirohydrochlorin  (cytoplasm)
   Genes: A0A3F2XZ78_DEKBR

11. sirohydrochlorin ferrochetalase, EC 1.3.1.76, 4.99.1.4
   iron(2+) + sirohydrochlorin => 3 H+ + siroheme  (cytoplasm)
   Genes: A0A3F2XZ78_DEKBR

12. protoporphyrinogen oxidase, EC 1.3.3.4
   3 oxygen + 2 protoporphyrinogen => 6 H2O + 2 protoporphyrin  (mitochondrion)
   Genes: A0A3F2Y4K8_DEKBR

13. ferrochelatase, EC 4.99.1.1
   iron(2+) + protoporphyrin => ferroheme b + 2 H+  (mitochondrion)
   Genes: A0A3F2XYE8_DEKBR

14. Heme O synthase, EC 2.5.1.-
   farnesyl diphosphate + ferroheme b + H2O => diphosphate + heme o  (mitochondrion)
   Genes: A0A3F2Y192_DEKBR

Genes: A0A3F2XZT4_DEKBR, A0A3F2Y6F7_DEKBR, A0A3F2XYE8_DEKBR, A0A3F2XWD7_DEKBR, A0A3F2Y4Q6_DEKBR, A0A3F2Y192_DEKBR, A0A3F2Y738_DEKBR, HEM2, A0A3F2Y4K8_DEKBR, A0A3F2XZ78_DEKBR, Dekkera_bruxellensis@Seq_42, A0A3F2XZR1_DEKBR, A0A3F2Y7P4_DEKBR

Subsystem: Porphyrin and chlorophyll metabolism